Pathway: Citrate cycle (TCA cycle) - Clostridium intestinale
KEGG pathway cint00020
Organism: Clostridium intestinale (Prokaryotes > Bacteria > Clostridia > Clostridium)
Derived from the reference map by orthology, which does not show that the pathway is active here.
Only part of this genome's gene assignments is listed here.
Class: Metabolism > Carbohydrate metabolism

[Reactions]
- 2-Oxoglutarate <=> Succinyl-CoA. 2 Reduced ferredoxin + Succinyl-CoA + CO2 + 2 H+ <=> 2 Oxidized ferredoxin + 2-Oxoglutarate + CoA (R01197, EC 1.2.7.11, 1.2.7.3). Catalysed by 2-oxoglutarate/2-oxoacid ferredoxin oxidoreductase subunit alpha: HZF06_15590; 2-oxoglutarate/2-oxoacid ferredoxin oxidoreductase subunit beta: HZF06_15585.
- Fumarate <=> (S)-Malate. (S)-Malate <=> Fumarate + H2O (R01082, EC 4.2.1.2). Catalysed by fumarate hydratase subunit alpha: HZF06_21100; fumarate hydratase subunit beta: HZF06_21095.
- Pyruvate <=> Acetyl-CoA. 2 Reduced ferredoxin + Acetyl-CoA + CO2 + 2 H+ <=> 2 Oxidized ferredoxin + Pyruvate + CoA (R01196, EC 1.2.7.1, 1.2.7.11). Catalysed by 2-oxoglutarate/2-oxoacid ferredoxin oxidoreductase subunit alpha: HZF06_15590; 2-oxoglutarate/2-oxoacid ferredoxin oxidoreductase subunit beta: HZF06_15585; pyruvate-ferredoxin/flavodoxin oxidoreductase: nifJ (HZF06_03915), nifJ (HZF06_05300), nifJ (HZF06_22265).
- Pyruvate => Oxaloacetate. ATP + Pyruvate + HCO3- <=> ADP + Orthophosphate + Oxaloacetate (R00344, EC 6.4.1.1). Catalysed by pyruvate carboxylase: HZF06_15885.

[Modules complete in this genome]
- Pyruvate oxidation, pyruvate => acetyl-CoA (M00307)
